# Cell cycle organisation > cytokinesis > phragmoplast disassembly > NACK-PQR signalling pathway > MAP-kinase (NRK/MPK)

Organism: Acer truncatum
Source: MapMan bin assignment (PLAZA 5.0)

Genes assigned to this bin (5):
Atru.chr4.1512 Atru.chr5.543 Atru.chr3.3748 Atru.chr3.3730 Atru.chr9.2132

Identifier: 13.4.4.1.4
Parent bin: Cell cycle organisation > cytokinesis > phragmoplast disassembly > NACK-PQR signalling pathway
